IMP biosynthesis via salvage pathway in Falco tinnunculus

Class: Purine metabolism. Proteins placed by automatic annotation (unreviewed entries).

Sub-pathway: IMP from AMP
Step 1 of 1: AMP deaminase (EC 3.5.4.6). Genes: ENSFTIG00000000768.1 (A0A8C4TNM9), ENSFTIG00000015438.1 (A0A8C4XV50)
  AMP + H2O + H(+) = IMP + NH4(+) [RHEA:14777]

Sub-pathway: IMP from hypoxanthine
Step 1 of 1: hypoxanthine phosphoribosyltransferase (EC 2.4.2.8). Genes: ENSFTIG00000010328.1 (A0A8C4UU37)
  IMP + diphosphate = hypoxanthine + 5-phospho-alpha-D-ribose 1-diphosphate [RHEA:17973]
Step 1 of 1: hypoxanthine phosphoribosyltransferase (EC 2.4.2.8). Genes: ENSFTIG00000003392.1 (A0A8C4TX37), ENSFTIG00000005205.1 (A0A8C4U4A1)
  GMP + diphosphate = guanine + 5-phospho-alpha-D-ribose 1-diphosphate [RHEA:25424]
  IMP + diphosphate = hypoxanthine + 5-phospho-alpha-D-ribose 1-diphosphate [RHEA:17973]

Not placed at a step:
Other members. Genes: ENSFTIG00000015438.1 (A0A8C4V8C5)
